Molybdopterin biosynthesis in Arenimonas caeni

Class: Cofactor biosynthesis. Proteins placed by automatic annotation (unreviewed entries).

Member: molybdopterin synthase (EC 2.8.1.12). Genes: C6N40_00020 (A0A2P6MC96)
  2 [molybdopterin-synthase sulfur-carrier protein]-C-terminal-Gly-aminoethanethioate + cyclic pyranopterin phosphate + H2O = molybdopterin + 2 [molybdopterin-synthase sulfur-carrier protein]-C-terminal Gly-Gly + 2 H(+) [RHEA:26333]
Member: molybdopterin molybdotransferase (EC 2.10.1.1). Genes: C6N40_03010 (A0A2P6MAY3)
  adenylyl-molybdopterin + molybdate = Mo-molybdopterin + AMP + H(+) [RHEA:35047]
Member: GTP 3',8-cyclase (EC 4.1.99.22). Genes: moaA (C6N40_00035, A0A2P6MC51)
  GTP + AH2 + S-adenosyl-L-methionine = (8S)-3',8-cyclo-7,8-dihydroguanosine 5'-triphosphate + 5'-deoxyadenosine + L-methionine + A + H(+) [RHEA:49576]
Member: cyclic pyranopterin monophosphate synthase (EC 4.6.1.17). Genes: moaC (C6N40_00030, A0A2P6MC46)
  (8S)-3',8-cyclo-7,8-dihydroguanosine 5'-triphosphate = cyclic pyranopterin phosphate + diphosphate [RHEA:49580]
Other members. Genes: moaB (C6N40_12185, A0A2P6M6D6), moaD (C6N40_00025, A0A2P6MC73)
